Protein modification > targeting peptide maturation > endomembrane system > SPC endoplasmic signal peptidase complex > component SPCs2
Ceratophyllum demersum, MapMan bin assignment (PLAZA 5.0)

Identifier: 18.11.1.1.3
Parent bin: Protein modification > targeting peptide maturation > endomembrane system > SPC endoplasmic signal peptidase complex

Genes assigned to this bin (2):
- CDE03G0334
- CDE04G3620
